L-lysine degradation via saccharopine pathway in Flavobacterium rivuli WB 3.3-2 = DSM 21788

Class: Amino-acid degradation. Proteins placed by automatic annotation (unreviewed entries).

Sub-pathway: glutaryl-CoA from L-lysine
Step 6 of 6: dihydrolipoyllysine-residue succinyltransferase (EC 2.3.1.61). Genes: Q765_02480 (A0A0A2MI10)
  N(6)-[(R)-dihydrolipoyl]-L-lysyl-[protein] + succinyl-CoA = N(6)-[(R)-S(8)-succinyldihydrolipoyl]-L-lysyl-[protein] + CoA [RHEA:15213]
